D-gluconate degradation in Pocillopora damicornis

Class: Carbohydrate acid metabolism. Proteins placed by automatic annotation (unreviewed entries).

Member: gluconokinase (EC 2.7.1.12). Genes: pdam_00010293 (A0A3M6TMS9)
  D-gluconate + ATP = 6-phospho-D-gluconate + ADP + H(+) [RHEA:19433]
